Amino acid biosynthesis

Organism: Arabidopsis halleri
Source: Plant Reactome R-AHA-5655122; GO: amino acid biosynthetic process (GO:0008652)

Inferred computationally, by protein orthology, from the curated rice pathway; names of forms and residue numbers follow that pathway's proteins.

Part of: Amino acid metabolism
Sub-pathways:
- Alanine biosynthesis III
- Beta-alanine biosynthesis I
- Beta-alanine biosynthesis II
- Beta-alanine biosynthesis III
- Arginine biosynthesis
- Arginine biosynthesis II (acetyl cycle)
- Arginine degradation
- Asparagine biosynthesis
- Asparagine biosynthesis III
- Aspartate biosynthesis I
- Canavanine biosynthesis
- Citrulline biosynthesis
- Cysteine biosynthesis I
- Glutamate biosynthesis I
- Glutamate biosynthesis IV
- Glutamine biosynthesis I
- Glycine biosynthesis I
- Histidine biosynthesis I
- Homocysteine biosynthesis
- Homoserine biosynthesis
- Isoleucine biosynthesis from threonine
- Leucine biosynthesis
- Lysine biosynthesis I
- Lysine biosynthesis II
- Lysine biosynthesis VI
- Methionine biosynthesis II
- Ornithine biosynthesis
- Phenylalanine biosynthesis I
- Tryptophan biosynthesis
- Proline biosynthesis I
- Proline biosynthesis V (from arginine)
- Threonine biosynthesis from homoserine
- Valine biosynthesis
- Chorismate biosynthesis
- Glycine betaine biosynthesis III

Genes (sub-pathways included) (170): g00147, g00326, g00349, g00350, g00399, g00576, g00598, g00648, g00775, g00938, g01029, g01400, g01520, g01588, g02679, g02790, g02828, g02893, g02918, g02951, g03063, g03092, g03444, g03523, g03677, g03944, g04039, g04241, g04262, g04342, g04408, g04409, g04555, g04721, g04903, g05253, g05530, g05705, g06049, g06079, g06153, g06436, g06801, g06802, g06807, g06836, g06837, g06927, g07188, g07372, g07378, g07456, g07466, g07555, g07671, g07932, g08176, g08301, g08307, g09084, g09342, g09456, g09798, g09818, g09966, g10106, g10470, g10471, g10488, g10549, g10550, g10659, g10691, g10764, g11107, g11483, g11592, g11801, g12014, g12020, g12125, g12243, g12403, g12547, g13299, g13304, g13352, g13771, g14003, g14490, g14844, g15478, g15882, g16121, g16122, g16283, g16348, g16455, g16478, g16528, g16638, g17330, g17422, g18048, g18078, g18251, g19210, g19291, g19329, g19371, g19558, g20004, g20016, g20130, g20135, g20790, g20899, g20971, g21146, g21291, g21341, g21556, g21669, g21975, g22171, g22212, g22289, g22344, g22345, g22654, g22722, g22726, g22754, g22817, g23052, g24096, g24289, g24290, g24888, g25050, g25216, g25668, g25750, g25820, g25995, g26009, g26157, g26677, g26780, g27123, g27294, g27305, g27306, g27386, g27546, g28086, g28196, g28302, g28624, g28687, g28861, g29273, g29823, g30469, g30687, g30688, g31840, g31941, g32078, g32255